Organism: Idiomarina loihiensis L2TR, genome GCF_000008465.1 (Gammaproteobacteria); 5 of 5 orthologous groups of one pathway present.

- GcvP1, Glycine cleavage system protein P (pyridoxal-binding), N-terminal domain (COG0403; EC 1.4.4.2): IL_RS10750 (WP_011235320.1, 962 aa)
  N(6)-[(R)-lipoyl]-L-lysyl-[glycine-cleavage complex H protein] + glycine + H(+) = N(6)-[(R)-S(8)-aminomethyldihydrolipoyl]-L-lysyl-[glycine-cleavage complex H protein] + CO2
- GcvP2, Glycine cleavage system protein P (pyridoxal-binding), C-terminal domain (COG1003; EC 1.4.4.2): IL_RS10750 (WP_011235320.1, 962 aa)
  N(6)-[(R)-lipoyl]-L-lysyl-[glycine-cleavage complex H protein] + glycine + H(+) = N(6)-[(R)-S(8)-aminomethyldihydrolipoyl]-L-lysyl-[glycine-cleavage complex H protein] + CO2
- GcvT, Glycine cleavage system protein T (aminomethyltransferase) (COG0404; EC 2.1.2.10): IL_RS10760 (WP_011235322.1, 359 aa)
  N(6)-[(R)-S(8)-aminomethyldihydrolipoyl]-L-lysyl-[protein] + (6S)-5,6,7,8-tetrahydrofolate = N(6)-[(R)-dihydrolipoyl]-L-lysyl-[protein] + (6R)-5,10-methylene-5,6,7,8-tetrahydrofolate + NH4(+)
- GcvH, Glycine cleavage system protein H (lipoate-binding) (COG0509): IL_RS10755 (WP_011235321.1, 129 aa)
- Lpd, Dihydrolipoyl dehydrogenase (COG1249; EC 1.8.1.4): IL_RS01625 (WP_011233584.1, 472 aa), IL_RS02340 (WP_011233721.1, 475 aa), IL_RS05945 (WP_011234411.1, 730 aa), IL_RS08415 (WP_011234883.1, 467 aa), IL_RS11970 (WP_011235555.1, 450 aa)
  N(6)-[(R)-dihydrolipoyl]-L-lysyl-[protein] + NAD(+) = N(6)-[(R)-lipoyl]-L-lysyl-[protein] + NADH + H(+)

Pathway or system: Glycine cleavage.
